MapMan bin: Protein translocation > nucleus > nucleocytoplasmic transport > nuclear pore complex (NPC) > inner ring > scaffold nucleoporin (NUP188)
Species: Punica granatum
Database: MapMan bin assignment (PLAZA 5.0)
Identifier: 23.5.1.1.2.2
Parent bin: Protein translocation > nucleus > nucleocytoplasmic transport > nuclear pore complex (NPC) > inner ring

Genes assigned to this bin (1):
- PGR142G1237
